A KEGG organism pathway
Organism: Alistipes senegalensis (Prokaryotes > Bacteria > Bacteroidota > Alistipes)
Derived from the reference map by orthology, which does not show that the pathway is active here.
Only part of this genome's gene assignments is listed here.

Reactions:
- GTP => Formamidopyrimidine nucleoside triphosphate. GTP + H2O <=> Formamidopyrimidine nucleoside triphosphate (R00428, EC 3.5.4.16). Catalysed by GTP cyclohydrolase IA: folE (NQ519_06720).
- Formamidopyrimidine nucleoside triphosphate => 2,5-Diaminopyrimidine nucleoside triphosphate. Formamidopyrimidine nucleoside triphosphate + H2O <=> 2,5-Diaminopyrimidine nucleoside triphosphate + Formate (R05046, EC 3.5.4.16). Catalysed by GTP cyclohydrolase IA: folE.
- 2,5-Diaminopyrimidine nucleoside triphosphate <=> 2,5-Diamino-6-(5'-triphosphoryl-3',4'-trihydroxy-2'-oxopentyl)-amino-4-oxopyrimidine (R05048, EC 3.5.4.16). Catalysed by GTP cyclohydrolase IA: folE.
- 2,5-Diamino-6-(5'-triphosphoryl-3',4'-trihydroxy-2'-oxopentyl)-amino-4-oxopyrimidine => 7,8-Dihydroneopterin 3'-triphosphate. 7,8-Dihydroneopterin 3'-triphosphate + H2O <=> 2,5-Diamino-6-(5'-triphosphoryl-3',4'-trihydroxy-2'-oxopentyl)-amino-4-oxopyrimidine (R04639, EC 3.5.4.16). Catalysed by GTP cyclohydrolase IA: folE.
- 7,8-Dihydroneopterin => 6-(Hydroxymethyl)-7,8-dihydropterin. 7,8-Dihydroneopterin <=> Glycolaldehyde + 6-(Hydroxymethyl)-7,8-dihydropterin (R03504, EC 4.1.2.25). Catalysed by 7,8-dihydroneopterin aldolase/epimerase/oxygenase: folB (NQ519_08615).
- 6-(Hydroxymethyl)-7,8-dihydropterin => 6-Hydroxymethyl-7,8-dihydropterin diphosphate. ATP + 6-(Hydroxymethyl)-7,8-dihydropterin <=> AMP + 6-Hydroxymethyl-7,8-dihydropterin diphosphate (R03503, EC 2.7.6.3). Catalysed by 2-amino-4-hydroxy-6-hydroxymethyldihydropteridine diphosphokinase: folK (NQ519_07380).
- 6-(Hydroxymethyl)-7,8-dihydropterin => Dihydropteroate. 6-(Hydroxymethyl)-7,8-dihydropterin + 4-Aminobenzoate <=> Dihydropteroate + H2O (R03066, EC 2.5.1.15). Catalysed by dihydropteroate synthase: folP (NQ519_13230).
- 6-Hydroxymethyl-7,8-dihydropterin diphosphate => Dihydropteroate. 6-Hydroxymethyl-7,8-dihydropterin diphosphate + 4-Aminobenzoate <=> Diphosphate + Dihydropteroate (R03067, EC 2.5.1.15). Catalysed by dihydropteroate synthase: folP.
- 7,8-Dihydroneopterin => 7,8-Dihydroxanthopterin. 7,8-Dihydroneopterin + Oxygen <=> 7,8-Dihydroxanthopterin + Formate + Glycolaldehyde (R11037, EC 1.13.11.81). Catalysed by 7,8-dihydroneopterin aldolase/epimerase/oxygenase: folB.
- 7,8-Dihydroneopterin <=> 7,8-Dihydromonapterin (R11073, EC 5.1.99.8). Catalysed by 7,8-dihydroneopterin aldolase/epimerase/oxygenase: folB.

Name of this pathway: Folate biosynthesis - Alistipes senegalensis
KEGG pathway asen00790
Class: Metabolism > Metabolism of cofactors and vitamins
